# Arginine biosynthesis - Ruditapes philippinarum (Manila clam)
KEGG pathway rphi00220
Organism: Ruditapes philippinarum (Manila clam) (Eukaryotes > Animals > other Protostomes > Mollusks)
Genes are placed on KEGG's reference pathway by orthology. The organism may not use every step.
Class: Metabolism > Amino acid metabolism

## Ornithine-ammonia cycle (module M00978, partly present)
1. Ammonia => L-Glutamine. ATP + L-Glutamate + Ammonia <=> ADP + Orthophosphate + L-Glutamine (R00253, EC 6.3.1.2). Catalysed by glutamine synthetase: 132749784, 132757459, 132757460.
2. L-Glutamine => Carbamoyl phosphate. 2 ATP + L-Glutamine + HCO3- + H2O <=> 2 ADP + Orthophosphate + L-Glutamate + Carbamoyl phosphate (R00575, EC 6.3.5.5). Catalysed by carbamoyl-phosphate synthase / aspartate carbamoyltransferase / dihydroorotase: 132748397.
3. Carbamoyl phosphate => L-Citrulline. Reaction R01398. No gene is listed for this step.
4. L-Citrulline => N-(L-Arginino)succinate. ATP + L-Citrulline + L-Aspartate <=> AMP + Diphosphate + N-(L-Arginino)succinate (R01954, EC 6.3.4.5). Catalysed by argininosuccinate synthase: 132759078.
5. N-(L-Arginino)succinate => L-Arginine. N-(L-Arginino)succinate <=> Fumarate + L-Arginine (R01086, EC 4.3.2.1). Catalysed by argininosuccinate lyase: 132742441.
6. L-Arginine => CO2 + Ammonia. Reaction R13308. No gene is listed for this step.

## Further reactions
* N-Acetylornithine => L-Ornithine. N-Acetylornithine + H2O <=> Acetate + L-Ornithine (R00669, EC 3.5.1.14). Catalysed by aminoacylase: 132715745, 132748102.
* L-Arginine => L-Ornithine + Urea. L-Arginine + H2O <=> L-Ornithine + Urea (R00551, EC 3.5.3.1). Catalysed by arginase: 132719732.
* L-Glutamate <=> Ammonia. L-Glutamate + NAD+ + H2O <=> 2-Oxoglutarate + Ammonia + NADH + H+ (R00243, EC 1.4.1.3). Catalysed by glutamate dehydrogenase (NAD(P)+): 132719169.
* L-Glutamate <=> Ammonia. L-Glutamate + NADP+ + H2O <=> 2-Oxoglutarate + Ammonia + NADPH + H+ (R00248, EC 1.4.1.3). Catalysed by glutamate dehydrogenase (NAD(P)+): 132719169.
* L-Arginine <=> L-Citrulline. 2 L-Arginine + 4 Oxygen + 3 NADPH + 3 H+ <=> 2 Nitric oxide + 2 L-Citrulline + 3 NADP+ + 4 H2O (R00557, EC 1.14.13.39). Catalysed by nitric-oxide synthase, brain: 132749626.
* L-Glutamine => Ammonia. L-Glutamine + H2O <=> L-Glutamate + Ammonia (R00256, EC 3.5.1.2, 6.3.5.5). Catalysed by glutaminase: 132724851, 132726988, 132736962, 132743430, 132757456; carbamoyl-phosphate synthase / aspartate carbamoyltransferase / dihydroorotase: 132748397.
* Urea => Ammonia + HCO3-. Urea + 2 H2O <=> HCO3- + 2 Ammonia (R13420, EC 3.5.1.5). Catalysed by urease: 132732353.
* 2-Oxoglutarate => L-Glutamate. L-Alanine + 2-Oxoglutarate <=> Pyruvate + L-Glutamate (R00258, EC 2.6.1.2). Catalysed by alanine transaminase: 132731831, 132760570.
* 2-Oxoglutarate => L-Glutamate. L-Aspartate + 2-Oxoglutarate <=> Oxaloacetate + L-Glutamate (R00355, EC 2.6.1.1). Catalysed by aspartate aminotransferase, cytoplasmic: 132725025, 132753655; aspartate aminotransferase, mitochondrial: 132743486.
